1,6-anhydro-N-acetylmuramate degradation in Pseudacidovorax intermedius

Class: Amino-sugar metabolism. Proteins placed by automatic annotation (unreviewed entries).

Member: anhydro-N-acetylmuramic acid kinase (EC 2.7.1.170). Genes: anmK (NS331_02275, A0A147HBE6), anmK (DFR41_102184, A0A370FK97)
  1,6-anhydro-N-acetyl-beta-muramate + ATP + H2O = N-acetyl-D-muramate 6-phosphate + ADP + H(+) [RHEA:24952]
